Protein glycosylation in Geotalea daltonii FRC-32

Class: Protein modification. Proteins placed by automatic annotation (unreviewed entries).

Other members. Genes: Geob_2990 (B9M2Y7), Geob_1424 (B9M4Q8), Geob_0316 (B9M9C9)
